Pathway: Vasopressin-regulated water reabsorption - Puma concolor (puma)
KEGG pathway pcoo04962
Organism: Puma concolor (puma) (Eukaryotes > Animals > Mammals > Carnivora)
Derived from the reference map by orthology, which does not show that the pathway is active here.
Class: Organismal Systems > Excretory system

Interactions and regulation (reference wiring, genes placed by orthology)
  Key: -> activation, -| inhibition, => induced expression, =| repressed expression, --- binding, -+- dissociation, ..> indirect effect, -/- lost interaction, ... state change.
  VAMP2 --- STX4
  AVPR2 -> GNAS/112869430 [GNAS]
  GNAS/112869430 [GNAS] -> ADCY6/ADCY3/ADCY9
  ADCY6/ADCY3/ADCY9 -> 3',5'-Cyclic AMP
  3',5'-Cyclic AMP -> PRKACA/PRKACB
  PRKACA/PRKACB -> ARHGDIG/ARHGDIB/112858198 [ARHGDI]; CREB1 group (CREB1, CREB3L4, CREB3L3, CREB3L1, CREB3L2, CREB3, CREB5)
  PRKACA/PRKACB -> AQP2 (phosphorylation)
  CREB1 group => AQP2

Genes
  AVPR2 (112871213): vasopressin V2 receptor [K04228]
  PRKACA (112852313): cAMP-dependent protein kinase catalytic subunit alpha [K04345; EC 2.7.11.11]
  PRKACB (112871920): cAMP-dependent protein kinase catalytic subunit beta isoform X1 [K04345; EC 2.7.11.11]
  GNAS (112869078): guanine nucleotide-binding protein G(s) subunit alpha-like [K04632]
  112869430: neuroendocrine secretory protein 55 [K04632]
  DCTN1 (112869289): dynactin subunit 1 [K04648]
  CREB1 (112848555): cyclic AMP-responsive element-binding protein 1 isoform X1 [K05870]
  NSF (112862199): vesicle-fusing ATPase [K06027; EC 3.6.4.6]
  RAB5A (112850392): ras-related protein Rab-5A [K07887]
  RAB5B (112863946): ras-related protein Rab-5B isoform X1 [K07888]
  RAB5C (112854063): ras-related protein Rab-5C isoform X1 [K07889]
  RAB11A (112856483): ras-related protein Rab-11A isoform X1 [K07904]
  RAB11B (112852890): ras-related protein Rab-11B [K07905]
  ADCY3 (112864041): adenylate cyclase type 3 isoform X1 [K08043; EC 4.6.1.1]
  ADCY6 (112867731): adenylate cyclase type 6 [K08046; EC 4.6.1.1]
  ADCY9 (112853291): adenylate cyclase type 9 [K08049; EC 4.6.1.1]
  CREB5 (112866756): cyclic AMP-responsive element-binding protein 5 [K09047]
  CREB3L4 (112851773): cyclic AMP-responsive element-binding protein 3-like protein 4 isoform X1 [K09048]
  CREB3L3 (112852536): cyclic AMP-responsive element-binding protein 3-like protein 3 isoform X1 [K09048]
  CREB3L1 (112865439): cyclic AMP-responsive element-binding protein 3-like protein 1 [K09048]
  CREB3L2 (112866754): cyclic AMP-responsive element-binding protein 3-like protein 2 [K09048]
  CREB3 (112871786): LOW QUALITY PROTEIN: cyclic AMP-responsive element-binding protein 3 [K09048]
  AQP2 (112867491): aquaporin-2 [K09865]
  AQP4 (112868283): aquaporin-4 [K09866]
  AQP3 (112871870): aquaporin-3 [K09876]
  DYNC1H1 (112855889): cytoplasmic dynein 1 heavy chain 1 [K10413]
  DYNC2H1 (112865897): cytoplasmic dynein 2 heavy chain 1 [K10414]
  DYNC1I1 (112866334): dynein cytoplasmic 1 intermediate chain [K10415]
  DYNC1I2 (112871837): dynein cytoplasmic 1 intermediate chain [K10415]
  DYNC1LI1 (112849499): dynein cytoplasmic 1 light intermediate chain [K10416]
  DYNC1LI2 (112857337): dynein cytoplasmic 1 light intermediate chain [K10416]
  DYNC2LI1 (112869633): cytoplasmic dynein 2 light intermediate chain 1 [K10417]
  DYNLL2 (112853408): dynein light chain 2, cytoplasmic [K10418]
  112854517: LOW QUALITY PROTEIN: dynein light chain 1, cytoplasmic-like [K10418]
  DYNLL1 (112870165): dynein light chain 1, cytoplasmic [K10418]
  DCTN2 (112863774): dynactin subunit 2 [K10424]
  DCTN4 (112861232): dynactin subunit 4 isoform X1 [K10426]
  DCTN5 (112853231): dynactin subunit 5 [K10427]
  DCTN6 (112869895): dynactin subunit 6 [K10428]
  112858198: LOW QUALITY PROTEIN: rho GDP-dissociation inhibitor 1-like [K12462]
  ARHGDIG (112860034): rho GDP-dissociation inhibitor 3 [K12462]
  ARHGDIB (112867171): rho GDP-dissociation inhibitor 2 [K12462]
  STX4 (112856977): syntaxin-4 [K13502]
  VAMP2 (112857012): vesicle-associated membrane protein 2 [K13504]
